Aminoacyl-tRNA biosynthesis - Burkholderia semiarida
KEGG pathway bser00970
Organism: Burkholderia semiarida (Prokaryotes > Bacteria > Betaproteobacteria > Burkholderia)
The steps and any description are KEGG's general ones. This genome's genes are matched to them by orthology.
Only part of this genome's gene assignments is listed here.
Class: Genetic Information Processing > Translation

Reactions
  L-Tyrosine => L-Tyrosyl-tRNA(Tyr). ATP + L-Tyrosine + tRNA(Tyr) <=> AMP + Diphosphate + L-Tyrosyl-tRNA(Tyr) (R02918, EC 6.1.1.1). Catalysed by tyrosyl-tRNA synthetase: tyrS (R0290_03265).
  L-Alanine => L-Alanyl-tRNA. ATP + L-Alanine + tRNA(Ala) <=> AMP + Diphosphate + L-Alanyl-tRNA (R03038, EC 6.1.1.7). Catalysed by alanyl-tRNA synthetase: alaS (R0290_06870).
  L-Arginine => L-Arginyl-tRNA(Arg). ATP + L-Arginine + tRNA(Arg) <=> AMP + Diphosphate + L-Arginyl-tRNA(Arg) (R03646, EC 6.1.1.19). Catalysed by arginyl-tRNA synthetase: argS (R0290_15080).
  L-Asparaginyl-tRNA(Asn) => L-Aspartyl-tRNA(Asn). L-Asparaginyl-tRNA(Asn) + L-Glutamate + Orthophosphate + ADP <=> L-Aspartyl-tRNA(Asn) + L-Glutamine + ATP + H2O (R04212, EC 6.3.5.6). Catalysed by aspartyl-tRNA(Asn)/glutamyl-tRNA(Gln) amidotransferase subunit B: gatB (R0290_16090); aspartyl-tRNA(Asn)/glutamyl-tRNA(Gln) amidotransferase subunit C: gatC (R0290_16100).
  L-Cysteine => L-Cysteinyl-tRNA(Cys). ATP + L-Cysteine + tRNA(Cys) <=> AMP + Diphosphate + L-Cysteinyl-tRNA(Cys) (R03650, EC 6.1.1.16). Catalysed by cysteinyl-tRNA synthetase: cysS (R0290_10615).
  Glutaminyl-tRNA => L-Glutamyl-tRNA(Gln). Glutaminyl-tRNA + L-Glutamate + Orthophosphate + ADP <=> L-Glutamyl-tRNA(Gln) + L-Glutamine + ATP + H2O (R03905, EC 6.3.5.7). Catalysed by aspartyl-tRNA(Asn)/glutamyl-tRNA(Gln) amidotransferase subunit B: gatB; aspartyl-tRNA(Asn)/glutamyl-tRNA(Gln) amidotransferase subunit C: gatC.
  Glycine => Glycyl-tRNA(Gly). ATP + Glycine + tRNA(Gly) <=> AMP + Diphosphate + Glycyl-tRNA(Gly) (R03654, EC 6.1.1.14). Catalysed by glycyl-tRNA synthetase alpha chain: glyQ (R0290_13985); glycyl-tRNA synthetase beta chain: glyS (R0290_13990).
  L-Histidine => L-Histidyl-tRNA(His). ATP + L-Histidine + tRNA(His) <=> AMP + Diphosphate + L-Histidyl-tRNA(His) (R03655, EC 6.1.1.21). Catalysed by histidyl-tRNA synthetase: hisS (R0290_09115).
  L-Isoleucine => L-Isoleucyl-tRNA(Ile). ATP + L-Isoleucine + tRNA(Ile) <=> AMP + Diphosphate + L-Isoleucyl-tRNA(Ile) (R03656, EC 6.1.1.5). Catalysed by isoleucyl-tRNA synthetase: ileS (R0290_12890).
  L-Leucine => L-Leucyl-tRNA. ATP + L-Leucine + tRNA(Leu) <=> AMP + Diphosphate + L-Leucyl-tRNA (R03657, EC 6.1.1.4). Catalysed by leucyl-tRNA synthetase: leuS (R0290_03100).
  L-Lysine => L-Lysyl-tRNA. ATP + L-Lysine + tRNA(Lys) <=> AMP + Diphosphate + L-Lysyl-tRNA (R03658, EC 6.1.1.6). Catalysed by lysyl-tRNA synthetase, class II: lysS (R0290_10825).
  L-Methionine => L-Methionyl-tRNA. ATP + L-Methionine + tRNA(Met) <=> AMP + Diphosphate + L-Methionyl-tRNA (R03659, EC 6.1.1.10). Catalysed by methionyl-tRNA synthetase: metG (R0290_12505).
  L-Phenylalanine => L-Phenylalanyl-tRNA(Phe). ATP + L-Phenylalanine + tRNA(Phe) <=> AMP + Diphosphate + L-Phenylalanyl-tRNA(Phe) (R03660, EC 6.1.1.20). Catalysed by phenylalanyl-tRNA synthetase alpha chain: pheS (R0290_07220); phenylalanyl-tRNA synthetase beta chain: pheT (R0290_07225).
  L-Serine => L-Seryl-tRNA(Ser). ATP + L-Serine + tRNA(Ser) <=> AMP + Diphosphate + L-Seryl-tRNA(Ser) (R03662, EC 6.1.1.11). Catalysed by seryl-tRNA synthetase: serS (R0290_04665).
  L-Threonine => L-Threonyl-tRNA(Thr). ATP + L-Threonine + tRNA(Thr) <=> AMP + Diphosphate + L-Threonyl-tRNA(Thr) (R03663, EC 6.1.1.3). Catalysed by threonyl-tRNA synthetase: thrS (R0290_07200).
  L-Valine => L-Valyl-tRNA(Val). ATP + L-Valine + tRNA(Val) <=> AMP + Diphosphate + L-Valyl-tRNA(Val) (R03665, EC 6.1.1.9). Catalysed by valyl-tRNA synthetase: R0290_07030.
  L-Aspartate => L-Aspartyl-tRNA(Asp). tRNA(Asp) + L-Aspartate + ATP <=> L-Aspartyl-tRNA(Asp) + Diphosphate + AMP (R05577, EC 6.1.1.12). Catalysed by aspartyl-tRNA synthetase: aspS (R0290_14105).
  L-Glutamate => L-Glutamyl-tRNA(Glu). tRNA(Glu) + L-Glutamate + ATP <=> L-Glutamyl-tRNA(Glu) + Diphosphate + AMP (R05578, EC 6.1.1.17). Catalysed by glutamyl-tRNA synthetase: gltX (R0290_10500).
  L-Serine => L-Seryl-tRNA(Sec). ATP + L-Serine + tRNA(Sec) <=> AMP + Diphosphate + L-Seryl-tRNA(Sec) (R08218, EC 6.1.1.11). Catalysed by seryl-tRNA synthetase: serS.
  L-Seryl-tRNA(Sec) => L-Selenocysteinyl-tRNA(Sec). L-Seryl-tRNA(Sec) + Selenophosphoric acid <=> L-Selenocysteinyl-tRNA(Sec) + Orthophosphate (R08219, EC 2.9.1.1). Catalysed by L-seryl-tRNA(Ser) seleniumtransferase: selA (R0290_24750).

Other genes on the map
  R0290_05300: tRNA-Asn [K14220]
  R0290_24760: tRNA-Sec [K14238]
